Organism: Shewanella hanedai. Proteins placed by automatic annotation (unreviewed entries).

Sub-pathway: L-valine from pyruvate
Step 1 of 4: acetolactate synthase (EC 2.2.1.6). Genes: FN961_15600 (A0A553JM53), FN961_14530 (A0A553JMI3), ilvN (FN961_14525, A0A553JMM0)
  2 pyruvate + H(+) = (2S)-2-acetolactate + CO2 [RHEA:25249]
Step 2 of 4: ketol-acid reductoisomerase (NADP(+)) (EC 1.1.1.86); ketol-acid reductoisomerase [NAD(P)(+)] (EC 1.1.1.383). Genes: ilvC (FN961_15590, A0A553JM25)
  (2R)-2,3-dihydroxy-3-methylbutanoate + NADP(+) = (2S)-2-acetolactate + NADPH + H(+) [RHEA:22068]
Step 3 of 4: dihydroxy-acid dehydratase (EC 4.2.1.9). Genes: ilvD (FN961_15615, A0A553JLU5)
  (2R)-2,3-dihydroxy-3-methylbutanoate = 3-methyl-2-oxobutanoate + H2O [RHEA:24809]
  (2R,3R)-2,3-dihydroxy-3-methylpentanoate = (S)-3-methyl-2-oxopentanoate + H2O [RHEA:27694]
Step 4 of 4: branched-chain-amino-acid transaminase (EC 2.6.1.42). Genes: ilvE (FN961_15610, A0A553JLY9)
  L-leucine + 2-oxoglutarate = 4-methyl-2-oxopentanoate + L-glutamate [RHEA:18321]
  L-valine + 2-oxoglutarate = 3-methyl-2-oxobutanoate + L-glutamate [RHEA:24813]
  L-isoleucine + 2-oxoglutarate = (S)-3-methyl-2-oxopentanoate + L-glutamate [RHEA:24801]
Step 4 of 4: branched-chain-amino-acid transaminase (EC 2.6.1.42). Genes: FN961_15490 (A0A553JLX8)
  L-valine + 2-oxoglutarate = 3-methyl-2-oxobutanoate + L-glutamate [RHEA:24813]
  L-isoleucine + 2-oxoglutarate = (S)-3-methyl-2-oxopentanoate + L-glutamate [RHEA:24801]
  L-leucine + 2-oxoglutarate = 4-methyl-2-oxopentanoate + L-glutamate [RHEA:18321]

Pathway: L-valine biosynthesis (amino-acid biosynthesis) in Shewanella hanedai.
